# Protein homeostasis > proteolysis > protease inhibitor activities > Kunitz protease inhibitor

Organism: Triticum dicoccoides
Source: MapMan bin assignment (PLAZA 5.0)

Genes assigned to this bin (5):
LOC119278791, LOC119282566, LOC119364944, TRIDC1BG055440, TRIDC2AG054330

Identifier: 19.4.6.2
Parent bin: Protein homeostasis > proteolysis > protease inhibitor activities
